Glycolysis in Albidovulum inexpectatum

Class: Carbohydrate degradation. Proteins placed by automatic annotation (unreviewed entries).

Sub-pathway: D-glyceraldehyde 3-phosphate and glycerone phosphate from D-glucose
Step 2 of 4: glucose-6-phosphate isomerase (EC 5.3.1.9). Genes: pgi (LV82_02367, A0A2S5JEX9)
  alpha-D-glucose 6-phosphate = beta-D-fructose 6-phosphate [RHEA:11816]

Sub-pathway: D-glyceraldehyde 3-phosphate from glycerone phosphate
Step 1 of 1: triose-phosphate isomerase (EC 5.3.1.1). Genes: tpiA (LV82_00971, A0A2S5JKG6)
  D-glyceraldehyde 3-phosphate = dihydroxyacetone phosphate [RHEA:18585]

Sub-pathway: pyruvate from D-glyceraldehyde 3-phosphate
Step 2 of 5: phosphoglycerate kinase (EC 2.7.2.3). Genes: pgk (LV82_01365, A0A2S5JIM4)
  (2R)-3-phosphoglycerate + ATP = (2R)-3-phospho-glyceroyl phosphate + ADP [RHEA:14801]
Step 3 of 5: phosphoglycerate mutase (2,3-diphosphoglycerate-dependent) (EC 5.4.2.11); phosphoglycerate mutase (2,3-diphosphoglycerate-independent) (EC 5.4.2.12). Genes: gpmI (LV82_00353, A0A2S5JLY1)
  (2R)-2-phosphoglycerate = (2R)-3-phosphoglycerate [RHEA:15901]
Step 4 of 5: phosphopyruvate hydratase (EC 4.2.1.11). Genes: eno (LV82_00869, A0A2S5JJV5)
  (2R)-2-phosphoglycerate = phosphoenolpyruvate + H2O [RHEA:10164]
Step 5 of 5: pyruvate kinase (EC 2.7.1.40). Genes: LV82_00046 (A0A2S5JKV7)
  pyruvate + ATP = phosphoenolpyruvate + ADP + H(+) [RHEA:18157]

Not placed at a step:
Other members. Genes: LV82_01363 (A0A2S5JIH4)
